# Protein homeostasis > proteolysis > serine-type peptidase activities > chloroplast Clp-type protease complex > proteolytic core component ClpP1/3-6

Organism: Marchantia polymorpha
Source: MapMan bin assignment (MapMan store resource 538)

Genes assigned to this bin (5):
- mapoly0006s0256
- mapoly0019s0016
- mapoly0041s0035
- mapoly0055s0124
- yp_009479641.1

Identifier: 19.4.2.9.1
Parent bin: Protein homeostasis > proteolysis > serine-type peptidase activities > chloroplast Clp-type protease complex
